Organism: Marinicauda algicola RMAR8-3, genome GCF_017161425.1 (Alphaproteobacteria); 9 of 9 orthologous groups of one pathway present.

- LpxA, Acyl-[acyl carrier protein]--UDP-N-acetylglucosamine O-acyltransferase (COG1043; EC 2.3.1.129): JW792_RS03940 (WP_135997390.1, 263 aa)
- LpxC, UDP-3-O-acyl-N-acetylglucosamine deacetylase (COG0774; EC 3.5.1.108): JW792_RS01140 (WP_135994480.1, 299 aa)
- LpxD, UDP-3-O-[3-hydroxymyristoyl] glucosamine N-acyltransferase (COG1044; EC 2.3.1.191): JW792_RS03935 (WP_135997389.1, 344 aa)
- LpxB, Lipid A disaccharide synthetase (COG0763; EC 2.4.1.182): JW792_RS03950 (WP_135997392.1, 390 aa)
- LpxK, Tetraacyldisaccharide-1-P 4'-kinase (Lipid A 4'-kinase) (COG1663; EC 2.7.1.130): JW792_RS06140 (WP_135997532.1, 336 aa)
- KdsA, 3-deoxy-D-manno-octulosonic acid (KDO) 8-phosphate synthase (COG2877; EC 2.5.1.55): JW792_RS04720 (WP_241095060.1, 289 aa)
- KdsB, CMP-2-keto-3-deoxyoctulosonic acid synthetase (COG1212; EC 2.7.7.38): JW792_RS16195 (WP_135994770.1, 259 aa)
- KdtA, 3-deoxy-D-manno-octulosonic-acid transferase (COG1519; EC 2.4.99.12;EC 2.4.99.13): JW792_RS06135 (WP_135997533.1, 431 aa)
- LpxP, Palmitoleoyl-ACP: Kdo2-lipid-IV acyltransferase (COG1560; EC 2.3.1.242): JW792_RS06145 (WP_135997531.1, 300 aa), JW792_RS12445 (WP_158291574.1, 556 aa)

Pathway or system: Lipid A biosynthesis.
